7,8-dihydroneopterin triphosphate biosynthesis in Desulfotomaculum copahuensis

Class: Cofactor biosynthesis. Proteins placed by automatic annotation (unreviewed entries).

Sub-pathway: 7,8-dihydroneopterin triphosphate from GTP
Step 1 of 1: GTP cyclohydrolase I (EC 3.5.4.16). Genes: folE (A6M21_10745, A0A1B7LE22)
  GTP + H2O = 7,8-dihydroneopterin 3'-triphosphate + formate + H(+) [RHEA:17473]
